Isoprenoid biosynthesis in Venatoribacter cucullus ASxL5

Genome GCF_016132445.1 (Gammaproteobacteria); 10 of 18 orthologous groups present.

- GlpA, Glycerol-3-phosphate dehydrogenase (COG0578; EC 1.1.5.3): GJQ55_RS05940 (WP_228346594.1, 537 aa)
- GpsA, Glycerol-3-phosphate dehydrogenase (COG0240; EC 1.1.1.94): GJQ55_RS07310 (WP_228344327.1, 341 aa)
- LldD, Isopentenyl-diphosphate delta-isomerase (COG1304; EC 5.3.3.2): GJQ55_RS03155 (WP_228346065.1, 385 aa)
- Dxr, 1-deoxy-D-xylulose 5-phosphate reductoisomerase (COG0743; EC 1.1.1.267): GJQ55_RS09330 (WP_228344696.1, 402 aa)
- IspA, Geranylgeranyl pyrophosphate synthase (COG0142; EC 2.5.1.10): GJQ55_RS01365 (WP_228345715.1, 295 aa), GJQ55_RS02385 (WP_228345919.1, 322 aa)
- IspD, 2-C-methyl-D-erythritol 4-phosphate cytidylyltransferase (COG1211; EC 2.7.7.60): GJQ55_RS11125 (WP_228345035.1, 232 aa)
- IspE, 4-diphosphocytidyl-2-C-methyl-D-erythritol 2-phosphate synthase (COG1947; EC 2.7.1.148): GJQ55_RS03455 (WP_228346122.1, 285 aa)
- IspF, 2-C-methyl-D-erythritol 2,4-cyclodiphosphate synthase (COG0245; EC 4.6.1.12): GJQ55_RS11120 (WP_228345034.1, 160 aa)
- IspG, 4-hydroxy-3-methylbut-2-enyl diphosphate synthase IspG/GcpE (COG0821; EC 1.17.7.1;EC 1.17.7.3): GJQ55_RS03695 (WP_228346168.1, 370 aa)
- IspH, 4-Hydroxy-3-methylbut-2-enyl diphosphate reductase IspH (COG0761; EC 1.17.7.4): GJQ55_RS02445 (WP_228345931.1, 316 aa)
Not found in this genome: DAK1 (COG2376), GldA (COG0371), PksG (COG3425), HMG1 (COG1257), ERG12 (COG1577), ERG8 (COG3890), MVD1 (COG3407), Idi (COG1443)
